Type III secretion system in Caldicellulosiruptor saccharolyticus DSM 8903

Genome GCF_000016545.1 (Clostridia); 6 of 37 orthologous groups present.

- FlgN, Flagellar biosynthesis/type III secretory pathway chaperone FlgN (COG3418): CSAC_RS08600 (WP_011917221.1, 154 aa)
- MltE, Lytic murein transglycosylase or regulatory protein (may contain LysM/invasin domain), includes type III secretion system proteins IagB/IpgF/YsaH (COG0741): CSAC_RS08690 (WP_011917241.1, 221 aa), CSAC_RS10030 (WP_011917506.1, 187 aa)
- SctL, Flagellar biosynthesis/Type III secretion system stator protein FliH/YscL/OrgB/HrpE, SctL family (COG1317): CSAC_RS06370 (WP_228370057.1, 248 aa)
- SctN, Flagellar biosynthesis/Type III secretion system ATPase FliI/YscN/InvC/EscN, SctN family (COG1157): CSAC_RS06375 (WP_011916798.1, 431 aa)
- SctQ, Flagellar biosynthesis/Type III secretion system protein FliN/YscQ/SpaO/HrcQ, SctQ family (COG1886): CSAC_RS06425 (WP_011916808.1, 377 aa)
- YlqH, Type III secretion system substrate exporter, FlhB-like (COG2257): CSAC_RS10830 (WP_011917662.1, 94 aa)
Not found in this genome: LcrH (COG6021), LcrQ (COG6030), SctA (COG6009), SctB (COG6010), SctD (COG6011), SctE (COG5613), SctF (COG6012), SctG (COG3126), SctI (COG6013), SctJ (COG4669), SctK (COG6014), SctO (COG6015), SctP (COG6016), SctR (COG4790), SctS (COG4794), SctT (COG4791), SctU (COG4792), SctV (COG4789), SctW (COG6017), SycN (COG6023), TyeA (COG6024), YopE (COG6025), YopH (COG5599), YopM (COG4886), YopP (COG6026), YopR (COG6028), YopT (COG6029), YscB (COG6020), YscE (COG6019), YscG (COG6018), YscX (COG6022)
